Pyridoxal 5'-phosphate salvage in Thiobaca trueperi

Class: Cofactor metabolism. Proteins placed by automatic annotation (unreviewed entries).

Sub-pathway: pyridoxal 5'-phosphate from pyridoxine 5'-phosphate
Step 1 of 1: pyridoxal 5'-phosphate synthase (EC 1.4.3.5). Genes: pdxH (EDC35_102432, A0A4R3N2I8)
  pyridoxine 5'-phosphate + O2 = pyridoxal 5'-phosphate + H2O2 [RHEA:15149]
  pyridoxamine 5'-phosphate + O2 + H2O = pyridoxal 5'-phosphate + H2O2 + NH4(+) [RHEA:15817]
